Organism: Halobellus clavatus. Proteins placed by automatic annotation (unreviewed entries).

Sub-pathway: CTP from cytidine
Step 1 of 3: uridine/cytidine kinase (EC 2.7.1.48). Genes: udk (SAMN04487946_105151, A0A1H3GG26)
  cytidine + ATP = CMP + ADP + H(+) [RHEA:24674]
  uridine + ATP = UMP + ADP + H(+) [RHEA:16825]

Pathway: CTP biosynthesis via salvage pathway (pyrimidine metabolism) in Halobellus clavatus.
